Na+-translocating Fd:NADH oxidoreductase in Breznakiella homolactica RmG30

Genome GCF_016616095.2 (Spirochaetota); 6 of 6 orthologous groups present.

- RnfA, Na+-translocating ferredoxin:NAD+ oxidoreductase RNF, RnfA subunit (COG4657; EC 7.2.1.2): JFL75_RS13295 (WP_215627158.1, 191 aa)
- RnfB, Na+-translocating ferredoxin:NAD+ oxidoreductase RNF, RnfB subunit (COG2878; EC 7.2.1.2): JFL75_RS13300 (WP_215627159.1, 295 aa)
- RnfC, Na+-translocating ferredoxin:NAD+ oxidoreductase  RNF, RnfC subunit (COG4656; EC 7.2.1.2): JFL75_RS03200 (WP_215625255.1, 437 aa), JFL75_RS13275 (WP_215627154.1, 456 aa)
- RnfD, Na+-translocating ferredoxin:NAD+ oxidoreductase  RNF, RnfD subunit (COG4658; EC 7.2.1.2): JFL75_RS03205 (WP_215625256.1, 352 aa), JFL75_RS13280 (WP_215627155.1, 339 aa)
- RnfE, Na+-translocating ferredoxin:NAD+ oxidoreductase  RNF, RnfE subunit (COG4660; EC 7.2.1.2): JFL75_RS13290 (WP_215627157.1, 205 aa)
- RnfG, Na+-translocating ferredoxin:NAD+ oxidoreductase RNF, RnfG subunit (COG4659; EC 7.2.1.2): JFL75_RS13285 (WP_215627156.1, 199 aa)
